A KEGG organism pathway
Organism: Pseudoalteromonas arctica (Prokaryotes > Bacteria > other Gammaproteobacteria > Pseudoalteromonas)
Projected from a reference pathway through KEGG orthologs, so not all of it need apply to this organism.

[Reactions]
  L-Alanine <=> D-Alanine (R00401, EC 5.1.1.1). Catalysed by alanine racemase: alr (PARC_a3257).
  D-Alanine => D-Alanyl-D-alanine. ATP + 2 D-Alanine <=> ADP + Orthophosphate + D-Alanyl-D-alanine (R01150, EC 6.3.2.4). Catalysed by D-alanine-D-alanine ligase: ddl (PARC_a0738).
  D-Glutamine => D-Glutamate. D-Glutamine + H2O <=> D-Glutamate + Ammonia (R01579, EC 3.5.1.2). Catalysed by glutaminase: glsA (PARC_a3135).
  D-Glutamate => UDP-N-acetylmuramoyl-L-alanyl-D-glutamate. ATP + UDP-N-acetylmuramoyl-L-alanine + D-Glutamate <=> ADP + Orthophosphate + UDP-N-acetylmuramoyl-L-alanyl-D-glutamate (R02783, EC 6.3.2.9). Catalysed by UDP-N-acetylmuramoylalanine--D-glutamate ligase: murD (PARC_a0733).
  L-Glutamate <=> D-Glutamate (R00260, EC 5.1.1.3). Catalysed by glutamate racemase: murI (PARC_a0349).
  LL-2,6-Diaminoheptanedioate <=> meso-2,6-Diaminoheptanedioate (R02735, EC 5.1.1.7). Catalysed by diaminopimelate epimerase: dapF (PARC_a3836).
  meso-2,6-Diaminoheptanedioate => L-Lysine. meso-2,6-Diaminoheptanedioate <=> L-Lysine + CO2 (R00451, EC 4.1.1.20). Catalysed by diaminopimelate decarboxylase: lysA (PARC_a0192), lysA (PARC_a3835).

This pathway is D-Amino acid metabolism - Pseudoalteromonas arctica.
KEGG pathway part00470
Class: Metabolism > Metabolism of other amino acids
